O-Antigen repeat unit biosynthesis - Sandaracinus amylolyticus
KEGG pathway samy00542
Organism: Sandaracinus amylolyticus (Prokaryotes > Bacteria > Myxococcota > Sandaracinus)
Projected from a reference pathway through KEGG orthologs, so not all of it need apply to this organism.
Class: Metabolism > Glycan biosynthesis and metabolism

O-antigen is a repetitive glycan polymer synthesized as the most variable part in the lipopolysaccharide (LPS) biosynthesis (map00541). Structural diversity of O-antigen repeat units results from genetic diversity as summarized here for completely sequenced Escherichia coli genomes, many of which are for pathogenic strains.

Genes:
DB32_004151: Undecaprenyl-phosphate N-acetylglucosaminyl 1-phosphate transferase [K02851; EC 2.7.8.33, 2.7.8.35]
